Protoheme biosynthesis in Thalassobaculum litoreum DSM 18839

Class: Porphyrin-containing compound metabolism. Proteins placed by automatic annotation (unreviewed entries).

Sub-pathway: protoheme from protoporphyrin-IX
Step 1 of 1: protoporphyrin ferrochelatase (EC 4.98.1.1); coproporphyrin ferrochelatase (EC 4.99.1.9). Genes: hemH (SAMN05660686_01314, A0A8G2BIF6)
  heme b + 2 H(+) = protoporphyrin IX + Fe(2+) [RHEA:22584]
  Fe-coproporphyrin III + 2 H(+) = coproporphyrin III + Fe(2+) [RHEA:49572]
